Histidine metabolism in Altererythrobacter xiamenensis CGMCC 1 12494
Subsystem of EMBL GEMs Altererythrobacter xiamenensis CGMCC 1 12494, a genome-scale metabolic model of Altererythrobacter xiamenensis CGMCC 1 12494. It holds 11 reactions and 12 genes.
The model file names no subsystems; reactions are grouped by the subsystem or pathway that their identifiers have in BiGG, VMH, KEGG or MetaCyc, so a group may be only a fragment of its pathway.

reaction | equation | compartment | EC | gene rule | PMID
N-Formyl-L-glutamate amidohydrolase | H2O + N-Formyl-L-glutamate -> Formate + L-Glutamate + 2 H+ | cytosol | 3.5.1.68 | WP_086436079.1 | -
Histidinol-phosphate transaminase | L-Glutamate + 3-(Imidazol-4-yl)-2-oxopropyl phosphate -> 2-Oxoglutarate + L-Histidinol phosphate | cytosol | 2.6.1.9 | WP_086438059.1 | -
Histidinol-phosphatase | H2O + L-Histidinol phosphate -> L-Histidinol + Phosphate | cytosol | 3.1.3.15 | WP_086437823.1 or WP_086438425.1 | -
Histidinol dehydrogenase | H2O + L-Histidinol + 2 NAD+ -> 3 H+ + L-Histidine + 2 NADH | cytosol | 1.1.1.23 | WP_086436359.1 | -
Phosphoribosylpyrophosphate synthetase | ATP + Alpha-D-Ribose 5-phosphate <-> AMP + H+ + 5-Phospho-alpha-D-ribose 1-diphosphate | cytosol | 2.7.6.1 | WP_086437361.1 | -
ATP phosphoribosyltransferase | ATP + 5-Phospho-alpha-D-ribose 1-diphosphate -> Diphosphate + 1-(5-Phosphoribosyl)-ATP | cytosol | 2.4.2.17 | WP_086436358.1 | -
Phosphoribosyl-ATP pyrophosphatase | H2O + 1-(5-Phosphoribosyl)-ATP -> H+ + Diphosphate + 1-(5-Phosphoribosyl)-AMP | cytosol | 3.6.1.31 | WP_086438066.1 or WP_086438526.1 | -
Phosphoribosyl-AMP cyclohydrolase | H2O + 1-(5-Phosphoribosyl)-AMP -> 1-(5-Phosphoribosyl)-5-[(5-phosphoribosylamino)methylideneamino]imidazole-4-carboxamide | cytosol | 3.5.4.19 | WP_086438066.1 or WP_086438526.1 | -
1-(5-phosphoribosyl)-5-[(5-phosphoribosylamino)methylideneamino)imidazole-4-carboxamide isomerase | 1-(5-Phosphoribosyl)-5-[(5-phosphoribosylamino)methylideneamino]imidazole-4-carboxamide <-> 5-[(5-phospho-1-deoxyribulos-1-ylamino)methylideneamino]-1-(5-phosphoribosyl)imidazole-4-carboxamide | cytosol | 5.3.1.16 | WP_086437825.1 | -
Imidazole-glycerol-3-phosphate synthase | L-Glutamine + 5-[(5-phospho-1-deoxyribulos-1-ylamino)methylideneamino]-1-(5-phosphoribosyl)imidazole-4-carboxamide -> 5-Amino-1-(5-Phospho-D-ribosyl)imidazole-4-carboxamide + D-erythro-1-(Imidazol-4-yl)glycerol 3-phosphate + L-Glutamate + H+ | cytosol | 4.1.3.- | WP_086437826.1 or (WP_086437824.1 and WP_086437826.1) | -
Imidazoleglycerol-phosphate dehydratase | D-erythro-1-(Imidazol-4-yl)glycerol 3-phosphate -> H2O + 3-(Imidazol-4-yl)-2-oxopropyl phosphate | cytosol | 4.2.1.19 | WP_086437823.1 | -

Genes: WP_086436358.1, WP_086436359.1, WP_086437823.1, WP_086438425.1, WP_086438059.1, WP_086437826.1, WP_086437824.1, WP_086436079.1, WP_086438066.1, WP_086438526.1, WP_086437825.1, WP_086437361.1